# Glycine, serine and threonine metabolism - Flaviflexus ciconiae
KEGG pathway flh00260
Organism: Flaviflexus ciconiae (Prokaryotes > Bacteria > Actinomycetota > Flaviflexus)
Projected from a reference pathway through KEGG orthologs, so not all of it need apply to this organism.
Class: Metabolism > Amino acid metabolism

[Threonine biosynthesis, aspartate => homoserine => threonine (module M00018, complete in this genome)]
1. L-Aspartate => 4-Phospho-L-aspartate. ATP + L-Aspartate <=> ADP + 4-Phospho-L-aspartate (R00480, EC 2.7.2.4). Catalysed by aspartate kinase: EJ997_10935.
2. 4-Phospho-L-aspartate => L-Aspartate 4-semialdehyde. L-Aspartate 4-semialdehyde + Orthophosphate + NADP+ <=> 4-Phospho-L-aspartate + NADPH + H+ (R02291, EC 1.2.1.11). Catalysed by aspartate-semialdehyde dehydrogenase: EJ997_10940.
3. L-Aspartate 4-semialdehyde <=> L-Homoserine. L-Homoserine + NAD+ <=> L-Aspartate 4-semialdehyde + NADH + H+ (R01773, EC 1.1.1.3). Catalysed by homoserine dehydrogenase: EJ997_07025. Alternatively: L-Homoserine + NADP+ <=> L-Aspartate 4-semialdehyde + NADPH + H+ (R01775, EC 1.1.1.3). Catalysed by homoserine dehydrogenase: EJ997_07025.
4. L-Homoserine => O-Phospho-L-homoserine. ATP + L-Homoserine <=> ADP + O-Phospho-L-homoserine (R01771, EC 2.7.1.39). Catalysed by homoserine kinase: EJ997_07015.
5. O-Phospho-L-homoserine => L-Threonine. O-Phospho-L-homoserine + H2O <=> L-Threonine + Orthophosphate (R01466, EC 4.2.3.1). Catalysed by threonine synthase: EJ997_07020, EJ997_02095.

[Serine biosynthesis, glycerate-3P => serine (module M00020, complete in this genome)]
1. 3-Phospho-D-glycerate <=> 3-Phosphonooxypyruvate. 3-Phospho-D-glycerate + NAD+ <=> 3-Phosphonooxypyruvate + NADH + H+ (R01513, EC 1.1.1.95). Catalysed by D-3-phosphoglycerate dehydrogenase / 2-oxoglutarate reductase: EJ997_01515, EJ997_02750, EJ997_07490.
2. 3-Phosphonooxypyruvate <=> O-Phospho-L-serine. O-Phospho-L-serine + 2-Oxoglutarate <=> 3-Phosphonooxypyruvate + L-Glutamate (R04173, EC 2.6.1.52). Catalysed by phosphoserine aminotransferase: EJ997_11105.
3. O-Phospho-L-serine => L-Serine. O-Phospho-L-serine + H2O <=> L-Serine + Orthophosphate (R00582, EC 3.1.3.3). Catalysed by phosphoserine phosphatase: serB (EJ997_02615).

[Betaine biosynthesis, choline => betaine (module M00555, complete in this genome)]
1. Choline => Betaine aldehyde. Choline + Acceptor <=> Betaine aldehyde + Reduced acceptor (R01025, EC 1.1.99.1). Catalysed by choline dehydrogenase: betA (EJ997_08700).
2. Betaine aldehyde => Betaine. Betaine aldehyde + NAD+ + H2O <=> Betaine + NADH + 2 H+ (R02565, EC 1.2.1.8). Catalysed by betaine-aldehyde dehydrogenase: EJ997_08695. Alternatively: Betaine aldehyde + NADP+ + H2O <=> Betaine + NADPH + 2 H+ (R02566, EC 1.2.1.8). Catalysed by betaine-aldehyde dehydrogenase: EJ997_08695.

[Glycine cleavage system (module M00621, complete in this genome)]
1. Glycine + Lipoylprotein <=> [Protein]-S8-aminomethyldihydrolipoyllysine + CO2 (R03425, EC 1.4.4.2). Catalysed by glycine cleavage system P protein (glycine dehydrogenase): gcvP (EJ997_02455).
2. [Protein]-S8-aminomethyldihydrolipoyllysine + Tetrahydrofolate <=> Dihydrolipoylprotein + 5,10-Methylenetetrahydrofolate + Ammonia (R04125, EC 2.1.2.10). Catalysed by glycine cleavage system T protein (aminomethyltransferase): gcvT (EJ997_02445).
3. Dihydrolipoylprotein => Lipoylprotein. Dihydrolipoylprotein + NAD+ <=> Lipoylprotein + NADH + H+ (R03815, EC 1.8.1.4). Catalysed by dihydrolipoyl dehydrogenase: lpdA (EJ997_02250).
4. From the substrate of step 2: Glycine + Tetrahydrofolate => Ammonia + 5,10-Methylenetetrahydrofolate. Glycine + Tetrahydrofolate + NAD+ <=> 5,10-Methylenetetrahydrofolate + Ammonia + CO2 + NADH + H+ (R01221, EC 1.4.1.27). Catalysed by glycine cleavage system P protein (glycine dehydrogenase): gcvP; dihydrolipoyl dehydrogenase: lpdA; glycine cleavage system T protein (aminomethyltransferase): gcvT; glycine cleavage system H protein: gcvH (EJ997_02450).

[Further reactions]
  Glycine <=> L-Serine. 5,10-Methylenetetrahydrofolate + Glycine + H2O <=> Tetrahydrofolate + L-Serine (R00945, EC 2.1.2.1). Catalysed by glycine hydroxymethyltransferase: EJ997_05690.
  L-Serine => Pyruvate. L-Serine <=> Pyruvate + Ammonia (R00220, EC 4.3.1.17). Catalysed by L-serine dehydratase: EJ997_09340.
  Glycine <=> L-2-Amino-3-oxobutanoic acid. Acetyl-CoA + Glycine <=> CoA + L-2-Amino-3-oxobutanoic acid (R00371, EC 2.3.1.29). Catalysed by glycine C-acetyltransferase: EJ997_06070.
  Glycine => Guanidinoacetate. L-Arginine + Glycine <=> L-Ornithine + Guanidinoacetate (R00565, EC 2.1.4.1). Catalysed by glycine amidinotransferase: EJ997_09995.
  L-Threonine => L-2-Amino-3-oxobutanoic acid. L-Threonine + NAD+ <=> L-2-Amino-3-oxobutanoic acid + NADH + H+ (R01465, EC 1.1.1.103). Catalysed by threonine 3-dehydrogenase: EJ997_06065.
  L-Serine => L-Tryptophan. L-Serine + Indoleglycerol phosphate <=> L-Tryptophan + D-Glyceraldehyde 3-phosphate + H2O (R02722, EC 4.2.1.20). Catalysed by tryptophan synthase alpha chain: EJ997_03980; tryptophan synthase beta chain: trpB (EJ997_03985).
  D-Glycerate => 2-Phospho-D-glycerate. D-Glycerate + ATP <=> 2-Phospho-D-glycerate + ADP (R08572, EC 2.7.1.165). Catalysed by glycerate 2-kinase: EJ997_01345.
  2-Phospho-D-glycerate <=> 3-Phospho-D-glycerate (R01518, EC 5.4.2.11). Catalysed by 2,3-bisphosphoglycerate-dependent phosphoglycerate mutase: EJ997_10745.

[Modules complete in this genome]
  Serine biosynthesis, glycerate-3P => serine (M00020)
  Threonine biosynthesis, aspartate => homoserine => threonine (M00018)
  Betaine biosynthesis, choline => betaine (M00555)
  Glycine cleavage system (M00621)
